Organism: Saccharopolyspora flava. Proteins placed by automatic annotation (unreviewed entries).

Other members. Genes: efp (SAMN05660874_05395, A0A1I6UYQ1)

Pathway: polypeptide chain elongation (protein biosynthesis) in Saccharopolyspora flava.
